Pathway: Fructose and mannose metabolism - Buteo buteo (common buzzard)
KEGG pathway bbut00051
Organism: Buteo buteo (common buzzard) (Eukaryotes > Animals > Birds > Accipitriformes)
Derived from the reference map by orthology, which does not show that the pathway is active here.
Only part of this genome's gene assignments is listed here.
Class: Metabolism > Carbohydrate metabolism

[GDP-L-Fuc biosynthesis, GDP-Man => GDP-L-Fuc (module M01016, complete in this genome)]
Step 1: GDP-mannose => GDP-4-dehydro-6-deoxy-D-mannose. GDP-mannose <=> GDP-4-dehydro-6-deoxy-D-mannose + H2O (R00888, EC 4.2.1.47). Catalysed by GDPmannose 4,6-dehydratase: GMDS (142042402).
Step 2: GDP-4-dehydro-6-deoxy-D-mannose => GDP-L-fucose. GDP-L-fucose + NADP+ <=> GDP-4-dehydro-6-deoxy-D-mannose + NADPH + H+ (R05692, EC 1.1.1.271). Catalysed by GDP-L-fucose synthase: GFUS (142029355).

[GDP-Man biosynthesis, Man => GDP-Man (module M01015, complete in this genome)]
Step 1: D-Mannose => D-Mannose 6-phosphate. Reaction R01326.
Step 2: D-Mannose 6-phosphate <=> D-Mannose 1-phosphate (R01818, EC 5.4.2.8). Catalysed by phosphomannomutase: PMM1 (142042060), PMM2 (142045350).
Step 3: D-Mannose 1-phosphate => GDP-mannose. GTP + D-Mannose 1-phosphate <=> Diphosphate + GDP-mannose (R00885, EC 2.7.7.13). Catalysed by mannose-1-phosphate guanylyltransferase: GMPPA (142031338), GMPPB (142042741).

[Further reactions]
* D-Fructose 6-phosphate => D-Fructose 1,6-bisphosphate. ATP + D-Fructose 6-phosphate <=> ADP + D-Fructose 1,6-bisphosphate (R00756, EC 2.7.1.11). Catalysed by 6-phosphofructokinase 1: PFKL (142032884), PFKP (142039325), PFKM (142041049).
* D-Fructose 1,6-bisphosphate <=> D-Glyceraldehyde 3-phosphate. D-Fructose 1,6-bisphosphate <=> Glycerone phosphate + D-Glyceraldehyde 3-phosphate (R01068, EC 4.1.2.13). Catalysed by fructose-bisphosphate aldolase, class I: ALDOB (142026543), ALDOC (142033088).
* D-Glyceraldehyde 3-phosphate <=> Glycerone phosphate (R01015, EC 5.3.1.1). Catalysed by triosephosphate isomerase (TIM): TPI1 (142033944).
* beta-D-Fructose 2,6-bisphosphate => D-Fructose 6-phosphate. beta-D-Fructose 2,6-bisphosphate + H2O <=> D-Fructose 6-phosphate + Orthophosphate (R00763, EC 3.1.3.46). Catalysed by 6-phosphofructo-2-kinase / fructose-2,6-biphosphatase 3: PFKFB3 (142029708); fructose-2,6-bisphosphatase: TIGAR (142042116); 6-phosphofructo-2-kinase / fructose-2,6-biphosphatase 1: PFKFB1 (142025792); 6-phosphofructo-2-kinase / fructose-2,6-biphosphatase 2: PFKFB2 (142043927); 6-phosphofructo-2-kinase / fructose-2,6-biphosphatase 4: 142042820.
* D-Fructose => D-Fructose 1-phosphate. ATP + D-Fructose <=> ADP + D-Fructose 1-phosphate (R00866, EC 2.7.1.3). Catalysed by ketohexokinase: KHK (142041130).
* D-Fructose 1-phosphate <=> Glycerone phosphate + D-Glyceraldehyde (R02568, EC 4.1.2.13). Catalysed by fructose-bisphosphate aldolase, class I: ALDOB, ALDOC.
* D-Glyceraldehyde => D-Glyceraldehyde 3-phosphate. ATP + D-Glyceraldehyde <=> ADP + D-Glyceraldehyde 3-phosphate (R01059, EC 2.7.1.28). Catalysed by triose/dihydroxyacetone kinase / FAD-AMP lyase (cyclizing): TKFC (142040461).
* beta-D-Fructose 2,6-bisphosphate => beta-D-Fructose 6-phosphate. beta-D-Fructose 2,6-bisphosphate + H2O <=> beta-D-Fructose 6-phosphate + Orthophosphate (R02731, EC 3.1.3.46). Catalysed by 6-phosphofructo-2-kinase / fructose-2,6-biphosphatase 3: PFKFB3; fructose-2,6-bisphosphatase: TIGAR.
* D-Sorbitol <=> D-Fructose. D-Sorbitol + NAD+ <=> D-Fructose + NADH + H+ (R00875, EC 1.1.1.14). Catalysed by L-iditol 2-dehydrogenase: SORD (142039265).
* D-Sorbitol <=> alpha-D-Glucose. D-Sorbitol + NADP+ <=> alpha-D-Glucose + NADPH + H+ (R01787, EC 1.1.1.21). Catalysed by aldehyde reductase: 142041965, 142041969.
* L-Fucose 1-phosphate <=> GDP-L-fucose. GTP + L-Fucose 1-phosphate <=> Diphosphate + GDP-L-fucose (R01951, EC 2.7.7.30). Catalysed by fucose-1-phosphate guanylyltransferase: FPGT (142035327).
* L-Fuconate => 2-Dehydro-3-deoxy-L-fuconate. L-Fuconate <=> 2-Dehydro-3-deoxy-L-fuconate + H2O (R03688, EC 4.2.1.68). Catalysed by L-fuconate dehydratase: ENOSF1 (142029408).

[Modules complete in this genome]
* GDP-L-Fuc biosynthesis, GDP-Man => GDP-L-Fuc (M01016)
* GDP-Man biosynthesis, Man => GDP-Man (M01015)
* GDP-Man biosynthesis, Fru-6P => GDP-Man (M01000)
